# Vesicle trafficking > target membrane tethering > TRAPP (Trafficking-Protein-Particle) complexes

Organism: Chondrus crispus
Source: MapMan bin assignment (Mercator4 X4, Ensembl Plants 39)

Vesicle trafficking > target membrane tethering > TRAPP (Trafficking-Protein-Particle) complexes > TRAPP-I/II/III complex-shared components (4):
CHC_T00010049001, CHC_T00008483001, CHC_T00007867001, CHC_T00008895001

Identifier: 22.7.7
Parent bin: Vesicle trafficking > target membrane tethering
Child terms with annotated genes: Vesicle trafficking > target membrane tethering > TRAPP (Trafficking-Protein-Particle) complexes > TRAPP-I/II/III complex-shared components (4)
